IMP biosynthesis via de novo pathway in Acinetobacter variabilis

Class: Purine metabolism. Proteins placed by automatic annotation (unreviewed entries).

Sub-pathway: IMP from 5-formamido-1-(5-phospho-D-ribosyl)imidazole-4-carboxamide
Step 1 of 1: IMP cyclohydrolase (EC 3.5.4.10); phosphoribosylaminoimidazolecarboxamide formyltransferase (EC 2.1.2.3). Genes: purH (F969_03386, N8WLB3)
  IMP + H2O = 5-formamido-1-(5-phospho-D-ribosyl)imidazole-4-carboxamide [RHEA:18445]
  (6R)-10-formyltetrahydrofolate + 5-amino-1-(5-phospho-beta-D-ribosyl)imidazole-4-carboxamide = 5-formamido-1-(5-phospho-D-ribosyl)imidazole-4-carboxamide + (6S)-5,6,7,8-tetrahydrofolate [RHEA:22192]

Sub-pathway: N(1)-(5-phospho-D-ribosyl)glycinamide from 5-phospho-alpha-D-ribose 1-diphosphate
Step 1 of 2: amidophosphoribosyltransferase (EC 2.4.2.14). Genes: purF (F969_01439, N8VHX6)
  5-phospho-beta-D-ribosylamine + L-glutamate + diphosphate = 5-phospho-alpha-D-ribose 1-diphosphate + L-glutamine + H2O [RHEA:14905]
Step 2 of 2: phosphoribosylamine--glycine ligase (EC 6.3.4.13). Genes: purD (F969_03387, N8WS10)
  5-phospho-beta-D-ribosylamine + glycine + ATP = N(1)-(5-phospho-beta-D-ribosyl)glycinamide + ADP + phosphate + H(+) [RHEA:17453]

Sub-pathway: N(2)-formyl-N(1)-(5-phospho-D-ribosyl)glycinamide from N(1)-(5-phospho-D-ribosyl)glycinamide (10-formyl THF route)
Step 1 of 1: phosphoribosylglycinamide formyltransferase 1 (EC 2.1.2.2). Genes: purN (F969_02656, N8WSU7)
  N(1)-(5-phospho-beta-D-ribosyl)glycinamide + (6R)-10-formyltetrahydrofolate = N(2)-formyl-N(1)-(5-phospho-beta-D-ribosyl)glycinamide + (6S)-5,6,7,8-tetrahydrofolate + H(+) [RHEA:15053]

Sub-pathway: N(2)-formyl-N(1)-(5-phospho-D-ribosyl)glycinamide from N(1)-(5-phospho-D-ribosyl)glycinamide (formate route)
Step 1 of 1: phosphoribosylglycinamide formyltransferase 2 (EC 6.3.1.21). Genes: purT (F969_02389, N8WTT1)
  N(1)-(5-phospho-beta-D-ribosyl)glycinamide + formate + ATP = N(2)-formyl-N(1)-(5-phospho-beta-D-ribosyl)glycinamide + ADP + phosphate + H(+) [RHEA:24829]

Sub-pathway: 5-amino-1-(5-phospho-D-ribosyl)imidazole from N(2)-formyl-N(1)-(5-phospho-D-ribosyl)glycinamide
Step 1 of 2: phosphoribosylformylglycinamidine synthase (EC 6.3.5.3). Genes: purL (F969_02631, N9MED0)
  N(2)-formyl-N(1)-(5-phospho-beta-D-ribosyl)glycinamide + L-glutamine + ATP + H2O = 2-formamido-N(1)-(5-O-phospho-beta-D-ribosyl)acetamidine + L-glutamate + ADP + phosphate + H(+) [RHEA:17129]
Step 2 of 2: phosphoribosylformylglycinamidine cyclo-ligase (EC 6.3.3.1). Genes: purM (F969_02655, N8VEH1)
  2-formamido-N(1)-(5-O-phospho-beta-D-ribosyl)acetamidine + ATP = 5-amino-1-(5-phospho-beta-D-ribosyl)imidazole + ADP + phosphate + H(+) [RHEA:23032]

Sub-pathway: 5-amino-1-(5-phospho-D-ribosyl)imidazole-4-carboxylate from 5-amino-1-(5-phospho-D-ribosyl)imidazole (N5-CAIR route)
Step 1 of 2: 5-(carboxyamino)imidazole ribonucleotide synthase (EC 6.3.4.18). Genes: purK (F969_00287, N8X0N1)
  5-amino-1-(5-phospho-beta-D-ribosyl)imidazole + hydrogencarbonate + ATP = 5-carboxyamino-1-(5-phospho-D-ribosyl)imidazole + ADP + phosphate + 2 H(+) [RHEA:19317]
Step 2 of 2: 5-(carboxyamino)imidazole ribonucleotide mutase (EC 5.4.99.18). Genes: purE (F969_00288, N8VMF5)
  5-carboxyamino-1-(5-phospho-D-ribosyl)imidazole + H(+) = 5-amino-1-(5-phospho-D-ribosyl)imidazole-4-carboxylate [RHEA:13193]

Sub-pathway: 5-amino-1-(5-phospho-D-ribosyl)imidazole-4-carboxamide from 5-amino-1-(5-phospho-D-ribosyl)imidazole-4-carboxylate
Step 1 of 2: phosphoribosylaminoimidazolesuccinocarboxamide synthase (EC 6.3.2.6). Genes: purC (F969_00805, N9P9Z9)
  5-amino-1-(5-phospho-D-ribosyl)imidazole-4-carboxylate + L-aspartate + ATP = (2S)-2-[5-amino-1-(5-phospho-beta-D-ribosyl)imidazole-4-carboxamido]succinate + ADP + phosphate + 2 H(+) [RHEA:22628]
Step 2 of 2: adenylosuccinate lyase (EC 4.3.2.2). Genes: F969_01559 (N8WRI3)
  (2S)-2-[5-amino-1-(5-phospho-beta-D-ribosyl)imidazole-4-carboxamido]succinate = 5-amino-1-(5-phospho-beta-D-ribosyl)imidazole-4-carboxamide + fumarate [RHEA:23920]
  N(6)-(1,2-dicarboxyethyl)-AMP = fumarate + AMP [RHEA:16853]

Sub-pathway: formate from 10-formyl-5,6,7,8-tetrahydrofolate
Step 1 of 1: formyltetrahydrofolate deformylase (EC 3.5.1.10). Genes: purU (F969_01142, N8WZ95)
  (6R)-10-formyltetrahydrofolate + H2O = (6S)-5,6,7,8-tetrahydrofolate + formate + H(+) [RHEA:19833]
